Purine metabolism - Candidatus Kaiserbacteria bacterium NC_groundwater_79_Ag_B-0.1um_58_26
KEGG pathway kbn00230
Organism: Candidatus Kaiserbacteria bacterium NC_groundwater_79_Ag_B-0.1um_58_26 (Prokaryotes > Bacteria > Bacteria incertae sedis > Bacteria candidate phyla)
Projected from a reference pathway through KEGG orthologs, so not all of it need apply to this organism.
Class: Metabolism > Nucleotide metabolism

Guanine ribonucleotide biosynthesis, IMP => GDP,GTP (module M00050, complete in this genome):
1. IMP => Xanthosine 5'-phosphate. IMP + NAD+ + H2O <=> Xanthosine 5'-phosphate + NADH + H+ (R01130, EC 1.1.1.205). Catalysed by IMP dehydrogenase: HYS26_01680.
2. Xanthosine 5'-phosphate => GMP. ATP + Xanthosine 5'-phosphate + Ammonia <=> AMP + Diphosphate + GMP (R01230, EC 6.3.5.2). Catalysed by GMP synthase (glutamine-hydrolysing): guaA (HYS26_02775). Alternatively: ATP + Xanthosine 5'-phosphate + L-Glutamine + H2O <=> AMP + Diphosphate + GMP + L-Glutamate (R01231, EC 6.3.5.2). Catalysed by GMP synthase (glutamine-hydrolysing): guaA.
3. GMP <=> GDP. ATP + GMP <=> ADP + GDP (R00332, EC 2.7.4.8). Catalysed by guanylate kinase: HYS26_01275.
4. GDP <=> GTP. ATP + GDP <=> ADP + GTP (R00330, EC 2.7.4.6). Catalysed by nucleoside-diphosphate kinase: HYS26_01305.

Adenine ribonucleotide biosynthesis, IMP => ADP,ATP (module M00049, complete in this genome):
1. IMP => N6-(1,2-Dicarboxyethyl)-AMP. GTP + IMP + L-Aspartate <=> GDP + Orthophosphate + N6-(1,2-Dicarboxyethyl)-AMP (R01135, EC 6.3.4.4). Catalysed by adenylosuccinate synthase: HYS26_00585.
2. N6-(1,2-Dicarboxyethyl)-AMP => AMP. N6-(1,2-Dicarboxyethyl)-AMP <=> Fumarate + AMP (R01083, EC 4.3.2.2). Catalysed by adenylosuccinate lyase: purB (HYS26_02430).
3. AMP <=> ADP. ATP + AMP <=> 2 ADP (R00127, EC 2.7.4.3). Catalysed by adenylate kinase: HYS26_01280.
4. ADP <=> ATP. ATP + NDP <=> ADP + Nucleoside triphosphate (R00331, EC 2.7.4.6). Catalysed by nucleoside-diphosphate kinase: HYS26_01305.

De novo purine biosynthesis, PRPP + glutamine => IMP (module M00048, partly present):
1. 5-Phospho-alpha-D-ribose 1-diphosphate + L-Glutamine => 5-Phosphoribosylamine. 5-Phosphoribosylamine + Diphosphate + L-Glutamate <=> L-Glutamine + 5-Phospho-alpha-D-ribose 1-diphosphate + H2O (R01072, EC 2.4.2.14). Catalysed by amidophosphoribosyltransferase: HYS26_03555.
2. 5-Phosphoribosylamine => 5'-Phosphoribosylglycinamide. ATP + 5-Phosphoribosylamine + Glycine <=> ADP + Orthophosphate + 5'-Phosphoribosylglycinamide (R04144, EC 6.3.4.13). Catalysed by phosphoribosylamine---glycine ligase: purD (HYS26_01290).
3. 5'-Phosphoribosylglycinamide => 5'-Phosphoribosyl-N-formylglycinamide. 10-Formyltetrahydrofolate + 5'-Phosphoribosylglycinamide <=> Tetrahydrofolate + 5'-Phosphoribosyl-N-formylglycinamide (R04325, EC 2.1.2.2). Catalysed by phosphoribosylglycinamide formyltransferase 1: HYS26_04855. Alternatively: Formate + ATP + 5'-Phosphoribosylglycinamide <=> ADP + Orthophosphate + 5'-Phosphoribosyl-N-formylglycinamide (R06974, EC 6.3.1.21). Catalysed by phosphoribosylglycinamide formyltransferase 2: purT (HYS26_01500).
4. 5'-Phosphoribosyl-N-formylglycinamide => 2-(Formamido)-N1-(5'-phosphoribosyl)acetamidine. ATP + 5'-Phosphoribosyl-N-formylglycinamide + L-Glutamine + H2O <=> ADP + Orthophosphate + 2-(Formamido)-N1-(5'-phosphoribosyl)acetamidine + L-Glutamate (R04463, EC 6.3.5.3). Catalysed by phosphoribosylformylglycinamidine synthase subunit PurQ / glutaminase: purQ (HYS26_02410); phosphoribosylformylglycinamidine synthase subunit PurSL: HYS26_02405.
5. 2-(Formamido)-N1-(5'-phosphoribosyl)acetamidine => Aminoimidazole ribotide. ATP + 2-(Formamido)-N1-(5'-phosphoribosyl)acetamidine <=> ADP + Orthophosphate + Aminoimidazole ribotide (R04208, EC 6.3.3.1). Catalysed by phosphoribosylformylglycinamidine cyclo-ligase: HYS26_02420.
6. Aminoimidazole ribotide => 5-Carboxyamino-1-(5-phospho-D-ribosyl)imidazole. Reaction R07404. No gene is listed for this step.
7. 5-Carboxyamino-1-(5-phospho-D-ribosyl)imidazole <=> 1-(5-Phospho-D-ribosyl)-5-amino-4-imidazolecarboxylate (R07405, EC 5.4.99.18). Catalysed by 5-(carboxyamino)imidazole ribonucleotide mutase: purE (HYS26_02415).
8. 1-(5-Phospho-D-ribosyl)-5-amino-4-imidazolecarboxylate <=> 1-(5'-Phosphoribosyl)-5-amino-4-(N-succinocarboxamide)-imidazole. ATP + 1-(5-Phospho-D-ribosyl)-5-amino-4-imidazolecarboxylate + L-Aspartate <=> ADP + Orthophosphate + 1-(5'-Phosphoribosyl)-5-amino-4-(N-succinocarboxamide)-imidazole (R04591, EC 6.3.2.6). Catalysed by phosphoribosylaminoimidazole-succinocarboxamide synthase: HYS26_02425.
9. 1-(5'-Phosphoribosyl)-5-amino-4-(N-succinocarboxamide)-imidazole <=> 1-(5'-Phosphoribosyl)-5-amino-4-imidazolecarboxamide. 1-(5'-Phosphoribosyl)-5-amino-4-(N-succinocarboxamide)-imidazole <=> Fumarate + 1-(5'-Phosphoribosyl)-5-amino-4-imidazolecarboxamide (R04559, EC 4.3.2.2). Catalysed by adenylosuccinate lyase: purB.
10. 1-(5'-Phosphoribosyl)-5-amino-4-imidazolecarboxamide => 1-(5'-Phosphoribosyl)-5-formamido-4-imidazolecarboxamide. 10-Formyltetrahydrofolate + 1-(5'-Phosphoribosyl)-5-amino-4-imidazolecarboxamide <=> Tetrahydrofolate + 1-(5'-Phosphoribosyl)-5-formamido-4-imidazolecarboxamide (R04560, EC 2.1.2.3). Catalysed by phosphoribosylaminoimidazolecarboxamide formyltransferase / IMP cyclohydrolase: purH (HYS26_03995).
11. 1-(5'-Phosphoribosyl)-5-formamido-4-imidazolecarboxamide <=> IMP. IMP + H2O <=> 1-(5'-Phosphoribosyl)-5-formamido-4-imidazolecarboxamide (R01127, EC 3.5.4.10). Catalysed by phosphoribosylaminoimidazolecarboxamide formyltransferase / IMP cyclohydrolase: purH.

Further reactions:
- D-Ribose 5-phosphate => 5-Phospho-alpha-D-ribose 1-diphosphate. ATP + D-Ribose 5-phosphate <=> AMP + 5-Phospho-alpha-D-ribose 1-diphosphate (R01049, EC 2.7.6.1). Catalysed by ribose-phosphate pyrophosphokinase: HYS26_02740.
- dAMP <=> dADP. ATP + dAMP <=> ADP + dADP (R01547, EC 2.7.4.3). Catalysed by adenylate kinase: HYS26_01280.
- dADP <=> dATP. ATP + dADP <=> ADP + dATP (R01137, EC 2.7.4.6). Catalysed by nucleoside-diphosphate kinase: HYS26_01305.
- Adenosine <=> AMP. ATP + Adenosine <=> ADP + AMP (R00185, EC 2.7.1.20). Catalysed by adenosine kinase: HYS26_02825.
- ATP => dATP. dATP + Thioredoxin disulfide + H2O <=> ATP + Thioredoxin (R02014, EC 1.17.4.2). Catalysed by ribonucleoside-triphosphate reductase (thioredoxin): HYS26_02215.
- dGDP <=> dGTP. ATP + dGDP <=> ADP + dGTP (R01857, EC 2.7.4.6). Catalysed by nucleoside-diphosphate kinase: HYS26_01305.
- dGTP => dGMP. dGTP + H2O <=> dGMP + Diphosphate (R01855, EC 3.6.1.-). Catalysed by XTP/dITP diphosphohydrolase: rdgB (HYS26_02885).
- dGMP <=> dGDP. ATP + dGMP <=> ADP + dGDP (R02090, EC 2.7.4.8). Catalysed by guanylate kinase: HYS26_01275.
- N6-Succino-2-amino-2'-deoxyadenylate => dZMP. N6-Succino-2-amino-2'-deoxyadenylate <=> dZMP + Fumarate (R12851, EC 4.3.2.2). Catalysed by adenylosuccinate lyase: purB.
- dZMP => dZDP. dZMP + ATP <=> dZDP + ADP (R12852, EC 2.7.4.8). Catalysed by guanylate kinase: HYS26_01275.
- dZDP => dZTP. dZDP + ATP <=> dZTP + ADP (R12853, EC 2.7.4.6). Catalysed by nucleoside-diphosphate kinase: HYS26_01305.
- GTP => Guanosine 3'-diphosphate 5'-triphosphate. ATP + GTP <=> AMP + Guanosine 3'-diphosphate 5'-triphosphate (R00429, EC 2.7.6.5). Catalysed by GTP diphosphokinase / guanosine-3',5'-bis(diphosphate) 3'-diphosphatase: HYS26_03755.
- Guanosine 3',5'-bis(diphosphate) <=> GDP. Guanosine 3',5'-bis(diphosphate) + H2O <=> GDP + Diphosphate (R00336, EC 3.1.7.2). Catalysed by GTP diphosphokinase / guanosine-3',5'-bis(diphosphate) 3'-diphosphatase: HYS26_03755.
- GTP => dGTP. dGTP + Thioredoxin disulfide + H2O <=> GTP + Thioredoxin (R02020, EC 1.17.4.2). Catalysed by ribonucleoside-triphosphate reductase (thioredoxin): HYS26_02215.
- IDP <=> ITP. ATP + IDP <=> ADP + ITP (R00722, EC 2.7.4.6). Catalysed by nucleoside-diphosphate kinase: HYS26_01305.
- ITP => IMP. ITP + H2O <=> IMP + Diphosphate (R00720, EC 3.6.1.66). Catalysed by XTP/dITP diphosphohydrolase: rdgB.
- XTP => Xanthosine 5'-phosphate. XTP + H2O <=> Xanthosine 5'-phosphate + Diphosphate (R02720, EC 3.6.1.66). Catalysed by XTP/dITP diphosphohydrolase: rdgB.
- dIDP <=> dITP. ATP + dIDP <=> ADP + dITP (R03530, EC 2.7.4.6). Catalysed by nucleoside-diphosphate kinase: HYS26_01305.
- dITP => 2'-Deoxyinosine 5'-phosphate. dITP + H2O <=> 2'-Deoxyinosine 5'-phosphate + Diphosphate (R03531, EC 3.6.1.66). Catalysed by XTP/dITP diphosphohydrolase: rdgB.

Modules complete in this genome:
- Adenine ribonucleotide biosynthesis, IMP => ADP,ATP (M00049)
- Guanine ribonucleotide biosynthesis, IMP => GDP,GTP (M00050)
- PRPP biosynthesis, ribose-5P => PRPP (M00005)
